Organism: Kalanchoe laxiflora
Source: KlaxifloraCyc enzyme list, placed on PMN pathways by enzyme name (computationally predicted pathway/genome database)

Steps:
1. L-asparagine + H2O => L-aspartate + ammonium (EC 3.5.1.38, 3.5.1.1; location: periplasm (sensu Gram-negative Bacteria), cytosol)
   enzyme: L-asparaginase, encoded by Kalax.0595s0006, Kalax.0489s0018
   enzyme: asparaginase, encoded by Kalax.0079s0069, Kalax.0381s0001, Kalax.0569s0010, Kalax.0495s0029, Kalax.0012s0078, Kalax.0012s0179, Kalax.0065s0089

Genes (9): Kalax.0595s0006, Kalax.0079s0069, Kalax.0381s0001, Kalax.0569s0010, Kalax.0495s0029, Kalax.0012s0078, Kalax.0012s0179, Kalax.0065s0089, Kalax.0489s0018

The pathway described above is: L-asparagine degradation I

Identifier: ASPARAGINE-DEG1-PWY
Pathway class: L-asparagine Degradation
Evidence in the reference record: experimental

Summary (from the reference record of this pathway):
Asparagine is the first amino acid discovered in plants. It is the major nitrogen transport and storage compound. In plants, asparagine is further metabolized in two routes, via asparaginase (see asparagine degradation I) or asparagine aminotransferase (see asparagine degradation II). Studies in pea suggested that the predominant route differs in different tissues. The asparaginase pathway predominates in seeds, whereas the aminotransferase pathway predominates in leaves. In the asparaginase pathway, as depicted here, asparagine is deaminated to release aspartate and ammonia. The liberated ammonia is reassimilated and utilized in synthesis of all nitrogen-containing-compounds of the cell and in particular the amino acids. In plants, there is no evidence that the other product aspartate is further metabolized to phosphoenolpyruvate as depicted in the MetaCyc human pathway (asparagine degradation I).
